Menaquinone biosynthesis in Adhaeribacter soli

Class: Quinol/quinone metabolism. Proteins placed by automatic annotation (unreviewed entries).

Sub-pathway: menaquinol from 1,4-dihydroxy-2-naphthoate
Step 1 of 2: 1,4-dihydroxy-2-naphthoate polyprenyltransferase (EC 2.5.1.74). Genes: menA (F0P94_19435, A0A5N1IHT6)
  an all-trans-polyprenyl diphosphate + 1,4-dihydroxy-2-naphthoate + H(+) = a 2-demethylmenaquinol + CO2 + diphosphate [RHEA:26478]
Step 2 of 2: demethylmenaquinone methyltransferase (EC 2.1.1.163). Genes: ubiE (F0P94_04170, A0A5N1J281)
  a 2-demethylmenaquinol + S-adenosyl-L-methionine = a menaquinol + S-adenosyl-L-homocysteine + H(+) [RHEA:42640]

Not placed at a step:
Member: 2-succinyl-5-enolpyruvyl-6-hydroxy-3-cyclohexene-1-carboxylic-acid synthase (EC 2.2.1.9). Genes: menD (F0P94_02615, A0A5N1J501)
  isochorismate + 2-oxoglutarate + H(+) = 5-enolpyruvoyl-6-hydroxy-2-succinyl-cyclohex-3-ene-1-carboxylate + CO2 [RHEA:25593]
Member: 1,4-dihydroxy-2-naphthoyl-CoA synthase (EC 4.1.3.36). Genes: menB (F0P94_02605, A0A5N1JAU8)
  2-succinylbenzoyl-CoA + H(+) = 1,4-dihydroxy-2-naphthoyl-CoA + H2O [RHEA:26562]
